Protein biosynthesis > organelle machinery > plastidial ribosome > small ribosomal subunit proteome > component psRPS13 or mtRPS13
Secale cereale, MapMan bin assignment (PLAZA 5.0)

Identifier: 17.7.2.2.13
Parent bin: Protein biosynthesis > organelle machinery > plastidial ribosome > small ribosomal subunit proteome

Genes assigned to this bin (4):
- GWHGASIY022967
- GWHGASIY022883
- GWHGASIY018322
- GWHGASIY040958
